One subsystem of Corynebacterium-Pseudopelargi (paromita98/RECONSTRUCTION-OF-GENOME-SCALE-METABOLIC-MODEL), a genome-scale metabolic model of Corynebacterium pseudopelargi: 3 reactions and 2 genes.

1. D-mannose-6-phosphate aldose-ketose-isomerase, EC 5.3.1.8
   D-mannose-6-phosphate <=> D-fructose-6-phosphate  (cytosol)
   Genes: NZ_CP033898_1_1817575_1816442

2. D-Mannose 6-phosphate 1,6-phosphomutase, EC 5.4.2.8, 2.7.5.7
   D-mannose-6-phosphate <=> D-Mannose1-phosphate  (cytosol)
   Genes: NZ_CP033898_1_1819965_1818673

3. D-mannose-6-phosphate aldose-ketose-isomerase, EC 5.3.1.8
   D-mannose-6-phosphate <=> 6-O-phosphonato-beta-D-fructofuranose  (cytosol)
   Genes: NZ_CP033898_1_1817575_1816442

Genes: NZ_CP033898_1_1817575_1816442, NZ_CP033898_1_1819965_1818673

Subsystem: beta-(1,4)-mannan degradation